One subsystem of Zymoseptoria_brevis_gca_000966595.ASM96659v1-M-810.5470989025537 (icakin/zt-temperature-prothioconazole), a genome-scale metabolic model of Zymoseptoria brevis: 7 reactions and 6 genes.
The model file names no subsystems; reactions are grouped by the subsystem or pathway that their identifiers have in BiGG, VMH, KEGG or MetaCyc, so a group may be only a fragment of its pathway.

- 3-(4-hydroxyphenyl)pyruvate + dioxygen -> carbon dioxide + homogentisate in the cytosol. 4-Hydroxyphenylpyruvate:oxygen oxidoreductase (hydroxylating.decarboxylating) (1.13.11.27), encoded by KJX99470.
- 3-hexaprenyl-4,5-dihydroxybenzoate + S-adenosyl-L-methionine zwitterion -> 3-hexaprenyl-4-hydroxy-5-methoxybenzoate + S-adenosyl-L-homocysteine zwitterion + H+ in the mitochondrion. S-adenosyl-L-methionine:3-hexaprenyl-4.5-dihydroxylate O-methyltransferase (2.1.1.114), encoded by KJY00055.
- 3-hexaprenyl-4-hydroxy-5-methoxybenzoate -> 2-hexaprenyl-6-methoxyphenol + carbon dioxide in the mitochondrion. carboxy lyase (4.1.1.-), no gene assigned.
- 2-Hexaprenyl-6-methoxy-1,4-benzoquinone + S-adenosyl-L-methionine zwitterion -> 2-hexaprenyl-6-methoxy-3-methyl-1,4-benzoquinone + S-adenosyl-L-homocysteine zwitterion + 2 H+ in the mitochondrion. (2.1.1.201), encoded by KJX93377.
- 2-hexaprenyl-5-hydroxy-6-methoxy-3-methyl-1,4-benzoquinone + S-adenosyl-L-methionine zwitterion -> S-adenosyl-L-homocysteine zwitterion + 2 H+ + ubiquinone-6 in the mitochondrion. S-adenosyl-L-methionine:2-hexaprenyl-3-methyl-5-hydroxy-6-methoxy-1.4-benzoquinone 3-O-methyltransferase (2.1.1.64), encoded by KJY00055.
- 4-hydroxybenzoate + all-trans-hexaprenyl diphosphate -> 3-hexaprenyl-4-aminobenzoate + diphosphate(3-) in the mitochondrion. all-trans-hexaprenyl diphosphate:4-hydroxybenzoate hexaprenyltransferase (2.5.1.39), encoded by KJX99938.
- 3-(4-hydroxyphenyl)pyruvate + L-glutamate <-> 2-oxoglutarate + L-tyrosine zwitterion in the cytosol. L-tyrosine:2-oxoglutarate aminotransferase (2.6.1.1|2.6.1.5|2.6.1.9|2.6.1.57), encoded by KJY01211 or KJY00823.

Genes: KJX99470, KJY00055, KJX93377, KJX99938, KJY01211, KJY00823

Subsystem: Ubiquinone and other terpenoid-quinone biosynthesis